16S rRNA modification in Oxalobacter formigenes HC-1

Genome GCF_002127965.1 (Betaproteobacteria); 11 of 16 orthologous groups present.

- RsmA, 16S rRNA A1518 and A1519 N6-dimethyltransferase RsmA/KsgA/DIM1 (COG0030; EC 2.1.1.182): BRW83_RS02765 (WP_005881747.1, 256 aa)
  adenosine(1518)/adenosine(1519) in 16S rRNA + 4 S-adenosyl-L-methionine = N(6)-dimethyladenosine(1518)/N(6)-dimethyladenosine(1519) in 16S rRNA + 4 S-adenosyl-L-homocysteine + 4 H(+)
- RsmB, 16S rRNA C967 or C1407 C5-methylase, RsmB/RsmF family (COG0144; EC 2.1.1.176): BRW83_RS02530 (WP_005881838.1, 443 aa), BRW83_RS05550 (WP_005880863.1, 418 aa)
  cytidine(967) in 16S rRNA + S-adenosyl-L-methionine = 5-methylcytidine(967) in 16S rRNA + S-adenosyl-L-homocysteine + H(+)
- RsmD, 16S rRNA G966 N2-methylase RsmD (COG0742; EC 2.1.1.171): BRW83_RS00035 (WP_050757806.1, 213 aa)
  guanosine(966) in 16S rRNA + S-adenosyl-L-methionine = N(2)-methylguanosine(966) in 16S rRNA + S-adenosyl-L-homocysteine + H(+)
- RsmE, 16S rRNA U1498 N3-methylase RsmE (COG1385; EC 2.1.1.193): BRW83_RS00780 (WP_005882454.1, 242 aa)
  uridine(1498) in 16S rRNA + S-adenosyl-L-methionine = N(3)-methyluridine(1498) in 16S rRNA + S-adenosyl-L-homocysteine + H(+)
- RsmG, 16S rRNA G527 N7-methylase RsmG (COG0357; EC 2.1.1.170): BRW83_RS01405 (WP_005882235.1, 220 aa)
  guanosine(527) in 16S rRNA + S-adenosyl-L-methionine = N(7)-methylguanosine(527) in 16S rRNA + S-adenosyl-L-homocysteine
- RmsH, 16S rRNA C1402 N4-methylase RsmH (COG0275; EC 2.1.1.199): BRW83_RS02205 (WP_005881961.1, 319 aa)
  cytidine(1402) in 16S rRNA + S-adenosyl-L-methionine = N(4)-methylcytidine(1402) in 16S rRNA + S-adenosyl-L-homocysteine + H(+)
- RsmI, 16S rRNA C1402 (ribose-2'-O) methylase RsmI (COG0313; EC 2.1.1.198): BRW83_RS00870 (WP_086131730.1, 288 aa), BRW83_RS10685 (WP_005879456.1, 249 aa)
  cytidine(1402) in 16S rRNA + S-adenosyl-L-methionine = 2'-O-methylcytidine(1402) in 16S rRNA + S-adenosyl-L-homocysteine + H(+)
- RimM, 16S rRNA maturation factor RimM (COG0806): BRW83_RS03190 (WP_005881601.1, 180 aa)
- RsuA, 16S rRNA U516 or 23S rRNA U2605 pseudouridylate synthase RsuA (COG1187; EC 5.4.99.19): BRW83_RS02455 (WP_036604012.1, 237 aa), BRW83_RS10245 (WP_231284533.1, 497 aa), BRW83_RS10505 (WP_005879510.1, 248 aa)
  uridine(516) in 16S rRNA = pseudouridine(516) in 16S rRNA
- YbeY, 16S rRNA maturation RNase YbeY (COG0319): BRW83_RS09405 (WP_036602604.1, 172 aa)
- RlmE, 16S rRNA U1369 methylase RlmE/FtsJ (COG0293): BRW83_RS04875 (WP_005881077.1, 215 aa)
Not found in this genome: RsmC (COG2813), IMP4 (COG2136), Nop10 (COG2260), Tsr3 (COG2042), GAR1 (COG3277)
